Clusters of the STRING functional association network
Organism: Coffea canephora
Each line gives the genes, then the name.

A0A068TKZ9, A0A068U2J2, A0A068U3D4, A0A068U804, A0A068UMB0 -> G-box binding protein MFMR, and Seipin family
A0A068TM19, A0A068UDD2, A0A068UMF8, A0A068V2U9, A0A068V4U2 -> Ubiquitin carboxyl-terminal hydrolase, and Oxidative phosphorylation
A0A068TSG4, A0A068TSL8, A0A068TT64, A0A068TTF6, A0A068U2H2, A0A068U530, A0A068U5C2, A0A068U6N4, A0A068U8K7, A0A068UAJ8, A0A068UFB7, A0A068UII7, A0A068UJF4, A0A068UJP8, A0A068UKJ5, A0A068UKW5, A0A068ULA7, A0A068ULG4, A0A068ULW6, A0A068UP09, A0A068UQ62, A0A068UQ66, A0A068URB0, A0A068URI2, A0A068URU1, A0A068US75, A0A068USM5, A0A068USQ6, A0A068UVP4, A0A068UXH5, A0A068UXH7, A0A068V594, A0A068V8N4, A0A068V9Q2, A0A068VDB2, A0A068VG45, A0A068VI23, A0A068VJD2, A0A068VJK8, A0A068VJS1, A0A068VK87, A0A068VMX3, A0A068VN11, A0A068VN94, A0A068VNH4, A0A068VR20 -> Isopenicillin N synthase-like, Fe(2+) 2OG dioxygenase domain
A0A068TSL8, A0A068TT64, A0A068TTF6, A0A068U2H2, A0A068U5C2, A0A068U6N4, A0A068U8K7, A0A068UII7, A0A068UJF4, A0A068UJP8, A0A068UKW5, A0A068ULA7, A0A068ULG4, A0A068ULW6, A0A068UP09, A0A068UQ62, A0A068UQ66, A0A068URB0, A0A068URI2, A0A068US75, A0A068USQ6, A0A068UVP4, A0A068UXH7, A0A068V594, A0A068V8N4, A0A068V9Q2, A0A068VDB2, A0A068VG45, A0A068VI23, A0A068VJD2, A0A068VJK8, A0A068VJS1, A0A068VK87, A0A068VMX3, A0A068VN11, A0A068VN94, A0A068VNH4, A0A068VR20 -> Isopenicillin N synthase-like, Fe(2+) 2OG dioxygenase domain
A0A068TSL8, A0A068TT64, A0A068TTF6, A0A068U2H2, A0A068U5C2, A0A068U6N4, A0A068U8K7, A0A068UII7, A0A068UJF4, A0A068ULA7, A0A068ULW6, A0A068UP09, A0A068UQ62, A0A068UQ66, A0A068URB0, A0A068URI2, A0A068US75, A0A068USQ6, A0A068UXH7, A0A068V594, A0A068V8N4, A0A068V9Q2, A0A068VDB2, A0A068VG45, A0A068VI23, A0A068VJD2, A0A068VJS1, A0A068VMX3, A0A068VN11, A0A068VN94, A0A068VNH4 -> Isopenicillin N synthase-like, Fe(2+) 2OG dioxygenase domain
A0A068TSL8, A0A068TT64, A0A068U2H2, A0A068U5C2, A0A068U6N4, A0A068U8K7, A0A068UII7, A0A068UJF4, A0A068ULW6, A0A068UQ62, A0A068UQ66, A0A068URI2, A0A068US75, A0A068USQ6, A0A068UXH7, A0A068V594, A0A068V8N4, A0A068VG45, A0A068VI23, A0A068VJS1, A0A068VMX3, A0A068VN11, A0A068VN94, A0A068VNH4 -> Isopenicillin N synthase-like, Fe(2+) 2OG dioxygenase domain
A0A068TSL8, A0A068TT64, A0A068U6N4, A0A068UII7, A0A068UJF4, A0A068UQ62, A0A068UQ66, A0A068URI2, A0A068US75, A0A068USQ6, A0A068V594, A0A068V8N4, A0A068VG45, A0A068VI23, A0A068VJS1, A0A068VMX3, A0A068VN11, A0A068VN94, A0A068VNH4 -> Mixed, incl. S-glycoside biosynthetic process, and Coumarin biosynthetic process
A0A068TSL8, A0A068TT64, A0A068UII7, A0A068UJF4, A0A068URI2, A0A068USQ6, A0A068V594, A0A068V8N4, A0A068VG45, A0A068VMX3, A0A068VNH4 -> Mixed, incl. Coumarin biosynthetic process, and Gibberellin 20-oxidase activity
A0A068TT64, A0A068UJF4, A0A068V594, A0A068VG45, A0A068VMX3 -> Mixed, incl. Coumarin biosynthetic process, and S-glycoside biosynthetic process
A0A068TSL8, A0A068UII7, A0A068URI2, A0A068V8N4, A0A068VNH4 -> Coumarin biosynthetic process, and S-glycoside biosynthetic process
A0A068U6N4, A0A068UQ62, A0A068UQ66, A0A068US75, A0A068VI23, A0A068VJS1, A0A068VN11, A0A068VN94 -> S-glycoside biosynthetic process, and Isopenicillin N synthase-like, Fe(2+) 2OG dioxygenase domain
A0A068U2H2, A0A068U5C2, A0A068U8K7, A0A068ULW6, A0A068UXH7 -> Coumarin biosynthetic process, and Isopenicillin N synthase-like, Fe(2+) 2OG dioxygenase domain
A0A068TTF6, A0A068ULA7, A0A068UP09, A0A068URB0, A0A068V9Q2, A0A068VDB2, A0A068VJD2 -> Mixed, incl. C-20 gibberellin 2-beta-dioxygenase activity, and Coumarin biosynthetic process
A0A068UJP8, A0A068UKW5, A0A068ULG4, A0A068UVP4, A0A068VJK8, A0A068VK87, A0A068VR20 -> Mixed, incl. S-glycoside biosynthetic process, and Coumarin biosynthetic process
A0A068TSG4, A0A068U530, A0A068UAJ8, A0A068UFB7, A0A068UKJ5 -> Mixed, incl. Gibberellin 20-oxidase activity, and Root hair elongation
A0A068U793, A0A068U8N7, A0A068UCB6, A0A068UD25, A0A068V480, A0A068V4H1, A0A068V6E6, A0A068V893, A0A068VEF1, A0A068VEK8, A0A068VFT1, A0A068VFW4, A0A068VGL5, A0A068VIN8, A0A068VIS0, A0A068VL37, A0A068VMA9 -> Mixed, incl. Gibberellin 2-beta-dioxygenase activity, and Gibberellin 20-oxidase activity
A0A068U793, A0A068U8N7, A0A068UCB6, A0A068UD25, A0A068V480, A0A068V6E6, A0A068VEF1, A0A068VEK8, A0A068VFT1, A0A068VGL5, A0A068VL37, A0A068VMA9 -> Mixed, incl. Gibberellin 2-beta-dioxygenase activity, and Gibberellin 20-oxidase activity
A0A068UCB6, A0A068UD25, A0A068V480, A0A068VEF1, A0A068VMA9 -> C-19 gibberellin 2-beta-dioxygenase activity, and Gibberellin 20-oxidase activity
A0A068TPK7, A0A068TV71, A0A068UPH0, A0A068V2E9, A0A068V9D3 -> Strigolactone metabolic process, and Coumarin biosynthetic process
A0A068TKF5, A0A068TLE9, A0A068TNG0, A0A068TQF6, A0A068U9Q9, A0A068UEG7, A0A068UFU9, A0A068UHD2, A0A068V8E6, A0A068VAT1, A0A068VBB4, A0A068VBQ6, A0A068VBS8, A0A068VK68, A0A068VM52 -> Mixed, incl. Nucleolus organizer region, and DDX41, DEAD-box helicase domain
A0A068U629, A0A068UIT3, A0A068UQ82, A0A068VF82, A0A068VGS3 -> S-glycoside biosynthetic process, and Coumarin biosynthetic process
A0A068TSM2, A0A068TTP7, A0A068U9I0, A0A068VHC0, A0A068VKC5 -> Mixed, incl. Response to iron ion, and Root hair elongation
A0A068TLE9, A0A068UFU9, A0A068V8E6, A0A068VBB4, A0A068VK68 -> Mixed, incl. Nucleolus organizer region, and DDX41, DEAD-box helicase domain
A0A068TQ90, A0A068UIJ8, A0A068UL75, A0A068UN51, A0A068UPU4 -> Non-haem dioxygenase in morphine synthesis N-terminal
A0A068TT79, A0A068UN76, A0A068USB5, A0A068V6D0, A0A068VM58 -> Coumarin biosynthetic process, and S-glycoside biosynthetic process
A0A068U6F2, A0A068UD67, A0A068VAD4, A0A068VAP4, A0A068VH54 -> Cell death in response to hydrogen peroxide
A0A068TMF8, A0A068TN01, A0A068UVK5, A0A068V5G0, A0A068VEE4, A0A068VHP5 -> Non-haem dioxygenase in morphine synthesis N-terminal
A0A068TSG1, A0A068VC16, A0A068VCC1, A0A068VIA7, A0A068VLG9, A0A068VP61 -> Isopenicillin N synthase-like, Fe(2+) 2OG dioxygenase domain
A0A068U058, A0A068U6J1, A0A068URP9, A0A068UTN6, A0A068UUU6, A0A068VKK5 -> 1-aminocyclopropane-1-carboxylate metabolic process, and 1-aminocyclopropane-1-carboxylate oxidase activity
A0A068TSL4, A0A068U1V6, A0A068UAQ9, A0A068UBZ5, A0A068UXH1 -> Mixed, incl. Hormone catabolic process, and Cell death in response to hydrogen peroxide
A0A068V240, A0A068V3X8, A0A068V4T1, A0A068V5I0, A0A068VHI5 -> CRAL/TRIO, N-terminal domain, and Non-haem dioxygenase in morphine synthesis N-terminal
A0A068TPB5, A0A068TV64, A0A068TZK1, A0A068U935, A0A068UG51, A0A068UMI2, A0A068UMR7, A0A068USF8, A0A068USL7, A0A068UZI5, A0A068V9B1, A0A068V9Q6, A0A068VBA4, A0A068VE14, A0A068VGS4, A0A068VH55, A0A068VJ11, A0A068VJ17, A0A068VKB7, A0A068VL38, A0A068VM97 -> Mixed, incl. Vesicle transport protein SFT2, and Actin filament severing
A0A068TPB5, A0A068TV64, A0A068TZK1, A0A068U935, A0A068UG51, A0A068UMI2, A0A068USF8, A0A068UZI5, A0A068V9B1, A0A068V9Q6, A0A068VBA4, A0A068VH55, A0A068VJ11, A0A068VJ17, A0A068VM97 -> Mixed, incl. Vesicle transport protein SFT2, and Actin filament severing
A0A068TPB5, A0A068U935, A0A068UG51, A0A068UZI5, A0A068V9B1, A0A068V9Q6, A0A068VH55, A0A068VJ11, A0A068VJ17, A0A068VM97 -> Vesicle transport protein SFT2, and Actin filament severing
A0A068TPB5, A0A068U935, A0A068UG51, A0A068VH55, A0A068VM97 -> Vesicle transport protein SFT2, and EXS family
A0A068TNG0, A0A068UHD2, A0A068VBQ6, A0A068VBS8, A0A068VM52 -> Mixed, incl. Protein FAM32A, and Nucleolus organizer region
A0A068TU20, A0A068TWH8, A0A068U3Z3, A0A068U4Z5, A0A068U7E8, A0A068U949, A0A068UCZ1, A0A068UJK1, A0A068UUL0, A0A068UUZ1, A0A068UWI7, A0A068UXK7, A0A068V0H7, A0A068V1B2, A0A068V525, A0A068VC25, A0A068VE85, A0A068VJH5, A0A068VJW8, A0A068VJZ4, A0A068VK88, A0A068VKI1, A0A068VPT9 -> Sugar transport, and Sucrose/H+ symporter, plant
A0A068U3Z3, A0A068U7E8, A0A068U949, A0A068UJK1, A0A068UUL0, A0A068UUZ1, A0A068UWI7, A0A068UXK7, A0A068V0H7, A0A068V525, A0A068VE85, A0A068VJH5, A0A068VJZ4, A0A068VK88, A0A068VKI1, A0A068VPT9 -> Sugar transport
A0A068U3Z3, A0A068U7E8, A0A068U949, A0A068UUZ1, A0A068UWI7, A0A068UXK7, A0A068V0H7, A0A068VJH5, A0A068VJZ4, A0A068VPT9 -> Sugar transport
A0A068U3Z3, A0A068UUZ1, A0A068UXK7, A0A068V0H7, A0A068VJH5 -> Sucrose/H+ symporter, plant, and Sugar transport
